Glyoxylate and dicarboxylate metabolism in Lachnospiraceae nov ERR1203964
Subsystem of AGORA2 Lachnospiraceae nov ERR1203964, a genome-scale metabolic model of Lachnospiraceae nov ERR1203964, version 2.01. It holds 5 reactions and 7 genes.
Reactions are grouped by the subsystem they have in other AGORA2 strains.

- glyoxylate + H2O + NAD+ -> 2 H+ + NADH + oxalate(2-) in the cytoplasm. Glyoxylate Oxidase, encoded by ERR1203964.contigs.RAST.CDS.161.
- 3-hydroxypyruvate <-> 2-Hydroxy-3-oxopropanoate in the cytoplasm. hydroxypyruvate isomerase (EC 5.3.1.22), encoded by ERR1203964.contigs.RAST.CDS.150.
- H+ + (S)-lactaldehyde + NADH <-> (S)-propane-1,2-diol + NAD+ in the cytoplasm. lacaldehyde reductase (S-propane-1,2-diol forming) (EC 1.1.1.77), encoded by ERR1203964.contigs.RAST.CDS.3782.
- 2-phosphonatoglycolate(3-) + H2O -> glycolate + phosphate in the cytoplasm. Phosphoglycolate Phosphatase (EC 3.1.3.18), encoded by ERR1203964.contigs.RAST.CDS.436 or ERR1203964.contigs.RAST.CDS.3207.
- L-tartrate -> H2O + Oxaloacetate in the cytoplasm. L(+)-tartrate dehydratase (EC 4.2.1.32), encoded by ERR1203964.contigs.RAST.CDS.2212 or ERR1203964.contigs.RAST.CDS.2213.